Organism: Agromyces fucosus. Proteins placed by automatic annotation (unreviewed entries).

Member: ribonucleoside-diphosphate reductase (EC 1.17.4.1). Genes: nrdE (ESP57_07570, A0A4Q2JP63), nrdF (ESP57_07565, A0A4V1QSL7)
  a 2'-deoxyribonucleoside 5'-diphosphate + [thioredoxin]-disulfide + H2O = a ribonucleoside 5'-diphosphate + [thioredoxin]-dithiol [RHEA:23252]

Pathway: DNA replication (genetic information processing) in Agromyces fucosus.
